L-arginine degradation via ADI pathway in Lentzea guizhouensis

Class: Amino-acid degradation. Proteins placed by automatic annotation (unreviewed entries).

Sub-pathway: carbamoyl phosphate from L-arginine
Step 1 of 2: arginine deiminase (EC 3.5.3.6). Genes: arcA (BBK82_14025, A0A1B2HH28)
  L-arginine + H2O = L-citrulline + NH4(+) [RHEA:19597]
